Pathway: Bacterial invasion of epithelial cells - Kwoniella dejecticola
KEGG pathway kdj05100
Organism: Kwoniella dejecticola (Eukaryotes > Fungi > Basidiomycetes > Tremellomycetes)
Projected from a reference pathway through KEGG orthologs, so not all of it need apply to this organism.
Class: Human Diseases > Infectious disease: bacterial

Interactions and regulation (reference wiring, genes placed by orthology):
  Key: -> activation, -| inhibition, => induced expression, =| repressed expression, --- binding, -+- dissociation, ..> indirect effect, -/- lost interaction, ... state change.
  I303_100835 -> I303_102162/I303_105710
  I303_102162/I303_105710 -> I303_107286 group (I303_107286, I303_107531, I303_104619, I303_106961, I303_102176, I303_106467, I303_105783)
  I303_107286 group -> I303_100126
  I303_102487 -> I303_100126
  I303_105968 -> I303_100126

Genes:
  I303_101130 (28964835): Ras-related C3 botulinum toxin substrate 1 [K04392]
  I303_107593 (28971302): Ras-related C3 botulinum toxin substrate 1 [K04392]
  I303_100835 (28964536): cell division control protein 42 [K04393]
  I303_105968 (28969687): Ras homolog gene family, member A [K04513]
  I303_102325 (28965233): clathrin heavy chain [K04646]
  I303_100126 (28963825): actin beta/gamma 1 [K05692]
  I303_104619 (28968102): actin related protein 2/3 complex, subunit 5 [K05754]
  I303_106961 (28970061): actin related protein 2/3 complex, subunit 4 [K05755]
  I303_102176 (28965383): actin related protein 2/3 complex, subunit 3 [K05756]
  I303_106467 (28971974): actin related protein 2/3 complex, subunit 1A/1B [K05757]
  I303_105783 (28969504): actin related protein 2/3 complex, subunit 2 [K05758]
  I303_102487 (28966200): paxillin [K05760]
  I303_106507 (28971934): engulfment and cell motility protein 1 [K12366]
  I303_105520 (28968737): mitotic spindle assembly checkpoint protein MAD2B [K13728]
  I303_101606 (28965959): septin 3/9/12 [K16938]
  I303_107286 (28970388): actin-related protein 2 [K17260]
  I303_107531 (28970635): actin-related protein 3 [K18584]
  I303_102162 (28965397): neural Wiskott-Aldrich syndrome protein [K23612]
  I303_105710 (28969430): neural Wiskott-Aldrich syndrome protein [K23612]
